# Phosphotransferase system (PTS) - Brenneria goodwinii
KEGG pathway bgj02060
Organism: Brenneria goodwinii (Prokaryotes > Bacteria > Enterobacteria > Brenneria)
Derived from the reference map by orthology, which does not show that the pathway is active here.
Only part of this genome's gene assignments is listed here.
Class: Environmental Information Processing > Membrane transport

Interactions and regulation (reference wiring, genes placed by orthology):
Key: -> activation, -| inhibition, => induced expression, =| repressed expression, --- binding, -+- dissociation, ..> indirect effect, -/- lost interaction, ... state change.
AWC36_14180 [ptsI] -> AWC36_14175 [ptsH] (phosphorylation)
AWC36_14175 [ptsH] -> the complex of AWC36_14185 [crr] + AWC36_05535 [ptsG]; AWC36_12055 [nagE]; the complex of AWC36_00250 [malX]/AWC36_06650 [malX] + AWC36_14185 [crr]; AWC36_13905 [scrA]/AWC36_16330 [scrA]; AWC36_00105 [bglF]/AWC36_05810 [bglF]/AWC36_15565 [bglF]; the complex of AWC36_21655 [ascF] + AWC36_14185 [crr]; AWC36_14185 [crr]; the complex of murP + AWC36_14185 [crr]; the complex of AWC36_18785 [celB] + AWC36_18780 [celA] + AWC36_02775 [celC]/AWC36_18790 [celC]; AWC36_03555 [cmtB]/AWC36_19230 [mtlA]; the complex of AWC36_08230 [manZ]/AWC36_15315 [manZ] + AWC36_08225 [manY]/AWC36_15310 [manY] + AWC36_08220 [manX]; the complex of srlE + AWC36_16995 [srlB] + srlA; gatC; the complex of AWC36_03135 [ulaA]/AWC36_20530 [ulaA]/AWC36_21705 [ulaA] + cmtB/AWC36_20520 [ulaC]/AWC36_21695 [ulaC] + AWC36_03140 [ulaB]/AWC36_20525 [ulaB]/AWC36_21710 [ulaB]; AWC36_15320 [gfrA] (phosphorylation)
The complex of AWC36_14185 [crr] + AWC36_05535 [ptsG] is linked to D-Glucose 6-phosphate (relation type not given)
The complex of AWC36_08230 [manZ]/AWC36_15315 [manZ] + AWC36_08225 [manY]/AWC36_15310 [manY] + AWC36_08220 [manX] is linked to D-Mannose 6-phosphate (relation type not given)
AWC36_12055 [nagE] is linked to N-Acetyl-D-glucosamine 6-phosphate (relation type not given)
The complex of AWC36_00250 [malX]/AWC36_06650 [malX] + AWC36_14185 [crr] is linked to Maltose 6'-phosphate/D-Glucose 6-phosphate (relation type not given)
AWC36_15320 [gfrA] is linked to Fructoselysine 6-phosphate/Glucoselysine-6-phosphate (relation type not given)
AWC36_00105 [bglF]/AWC36_05810 [bglF]/AWC36_15565 [bglF] is linked to Arbutin 6-phosphate/Salicin 6-phosphate (relation type not given)
AWC36_13905 [scrA]/AWC36_16330 [scrA] is linked to Sucrose 6-phosphate (relation type not given)
The complex of AWC36_21655 [ascF] + AWC36_14185 [crr] is linked to Arbutin 6-phosphate/Salicin 6-phosphate/6-Phospho-beta-D-glucosyl-(1,4)-D-glucose (relation type not given)
The complex of murP + AWC36_14185 [crr] is linked to N-Acetylmuramic acid 6-phosphate (relation type not given)
AWC36_14185 [crr] is linked to alpha,alpha'-Trehalose 6-phosphate (relation type not given)
gatC is linked to Galactitol 1-phosphate (relation type not given)
The complex of srlE + AWC36_16995 [srlB] + srlA is linked to Sorbitol 6-phosphate (relation type not given)
AWC36_03555 [cmtB]/AWC36_19230 [mtlA] is linked to D-Mannitol 1-phosphate (relation type not given)
The complex of AWC36_03135 [ulaA]/AWC36_20530 [ulaA]/AWC36_21705 [ulaA] + cmtB/AWC36_20520 [ulaC]/AWC36_21695 [ulaC] + AWC36_03140 [ulaB]/AWC36_20525 [ulaB]/AWC36_21710 [ulaB] is linked to L-Ascorbate 6-phosphate (relation type not given)
The complex of AWC36_18785 [celB] + AWC36_18780 [celA] + AWC36_02775 [celC]/AWC36_18790 [celC] is linked to N,N'-Diacetylchitobiose 6'-phosphate/6-Phospho-beta-D-glucosyl-(1,4)-D-glucose (relation type not given)
AWC36_14180 [ptsI] -> AWC36_09585 [fruB]/AWC36_14175 [ptsH] (phosphorylation)
AWC36_09585 [fruB]/AWC36_14175 [ptsH] -> AWC36_09575 [fruA] (phosphorylation)
D-Glucose is linked to the complex of AWC36_14185 [crr] + AWC36_05535 [ptsG] (relation type not given)
D-Mannose is linked to the complex of AWC36_08230 [manZ]/AWC36_15315 [manZ] + AWC36_08225 [manY]/AWC36_15310 [manY] + AWC36_08220 [manX] (relation type not given)
fruK is linked to beta-D-Fructose 1,6-bisphosphate (relation type not given)
N-Acetyl-D-glucosamine is linked to AWC36_12055 [nagE] (relation type not given)
Maltose/D-Glucose is linked to the complex of AWC36_00250 [malX]/AWC36_06650 [malX] + AWC36_14185 [crr] (relation type not given)
Fructoselysine/Glucoselysine is linked to AWC36_15320 [gfrA] (relation type not given)
AWC36_13625 [ptsP] -> AWC36_16845 [ptsO] (phosphorylation)
AWC36_16845 [ptsO] -> AWC36_16835 [ptsN] (phosphorylation)
Sucrose is linked to AWC36_13905 [scrA]/AWC36_16330 [scrA] (relation type not given)
Arbutin/Salicin is linked to AWC36_00105 [bglF]/AWC36_05810 [bglF]/AWC36_15565 [bglF] (relation type not given)
Arbutin/Salicin/Cellobiose is linked to the complex of AWC36_21655 [ascF] + AWC36_14185 [crr] (relation type not given)
Nitrogen is linked to AWC36_16835 [ptsN] (relation type not given)
alpha,alpha-Trehalose is linked to AWC36_14185 [crr] (relation type not given)
N-Acetylmuramate is linked to the complex of murP + AWC36_14185 [crr] (relation type not given)
D-Sorbitol is linked to the complex of srlE + AWC36_16995 [srlB] + srlA (relation type not given)
Galactitol is linked to gatC (relation type not given)
Mannitol is linked to AWC36_03555 [cmtB]/AWC36_19230 [mtlA] (relation type not given)
Ascorbate is linked to the complex of AWC36_03135 [ulaA]/AWC36_20530 [ulaA]/AWC36_21705 [ulaA] + cmtB/AWC36_20520 [ulaC]/AWC36_21695 [ulaC] + AWC36_03140 [ulaB]/AWC36_20525 [ulaB]/AWC36_21710 [ulaB] (relation type not given)
Cellobiose/Chitobiose is linked to the complex of AWC36_18785 [celB] + AWC36_18780 [celA] + AWC36_02775 [celC]/AWC36_18790 [celC] (relation type not given)

Genes:
fruK (AWC36_09580): 1-phosphofructokinase [K00882; EC 2.7.1.56]
AWC36_21655: PTS cellobiose transporter subunit IIBC [K02753; EC 2.7.1.-]
AWC36_00105: PTS beta-glucoside transporter subunit EIIBCA [K02757; EC 2.7.1.-]
AWC36_05810: PTS beta-glucoside transporter subunit EIIBCA [K02757; EC 2.7.1.-]
AWC36_15565: PTS beta-glucoside transporter subunit EIIBCA [K02757; EC 2.7.1.-]
AWC36_02775: molecular chaperone TorD [K02759; EC 2.7.1.196, 2.7.1.205]
AWC36_18790: molecular chaperone TorD [K02759; EC 2.7.1.196, 2.7.1.205]
AWC36_18780: PTS sugar transporter subunit IIB [K02760; EC 2.7.1.196, 2.7.1.205]
AWC36_18785: PTS cellobiose transporter subunit IIC [K02761]
AWC36_09575: PTS fructose transporter subunit EIIBC [K02770; EC 2.7.1.202]
gatC (AWC36_18905): PTS galactitol transporter subunit IIC [K02775]
AWC36_14185: PTS glucose transporter subunit IIA [K02777; EC 2.7.1.-]
AWC36_05535: PTS glucose-specific subunit IIBC [K02779; EC 2.7.1.199]
AWC36_16995: PTS glucitol/sorbitol transporter subunit IIA [K02781; EC 2.7.1.198]
srlE (AWC36_16990): PTS glucitol/sorbitol transporter subunit IIB [K02782; EC 2.7.1.198]
srlA (AWC36_16985): PTS glucitol/sorbitol transporter subunit IIC [K02783]
AWC36_14175: PTS sugar transporter [K02784]
AWC36_00250: PTS trehalose transporter subunit IIC [K02791; EC 2.7.1.199, 2.7.1.208]
AWC36_06650: PTS maltose transporter subunit IICB [K02791; EC 2.7.1.199, 2.7.1.208]
AWC36_08220: PTS mannose transporter subunit EIIAB [K02794; EC 2.7.1.191]
AWC36_08225: PTS mannose/fructose/sorbose transporter subunit IIC [K02795]
AWC36_15310: PTS N-acetylgalactosamine transporter subunit IIA [K02795]
AWC36_08230: PTS mannose transporter subunit IID [K02796]
AWC36_15315: PTS fructose transporter subunit IID [K02796]
AWC36_03555: PTS sugar transporter subunit IIA [K02798; EC 2.7.1.197]
AWC36_19230: PTS mannitol transporter subunit IIABC [K02800; EC 2.7.1.197]
AWC36_12055: PTS glucose transporter subunit IIBC [K02804; EC 2.7.1.193]
AWC36_16835: transcriptional regulator [K02806; EC 2.7.1.-]
AWC36_13905: PTS sucrose transporter subunit IIBC [K02810; EC 2.7.1.211]
AWC36_16330: PTS sucrose transporter subunit IIBC [K02810; EC 2.7.1.211]
cmtB (AWC36_03145): PTS mannitol transporter subunit IIA [K02821; EC 2.7.1.194]
AWC36_20520: PTS ascorbate-specific transporter subunit IIA [K02821; EC 2.7.1.194]
AWC36_21695: PTS fructose transporter subunit IIA [K02821; EC 2.7.1.194]
AWC36_03140: PTS ascorbate transporter subunit IIB [K02822; EC 2.7.1.194]
AWC36_20525: PTS L-ascorbate transporter subunit IIB [K02822; EC 2.7.1.194]
AWC36_21710: PTS lactose transporter subunit IIB [K02822; EC 2.7.1.194]
AWC36_03135: PTS beta-glucoside transporter subunit IIBC [K03475]
AWC36_20530: PTS ascorbate transporter subunit IIC [K03475]
AWC36_21705: PTS ascorbate transporter subunit IIC [K03475]
AWC36_14180: phosphoenolpyruvate--protein phosphotransferase [K08483; EC 2.7.3.9]
AWC36_13625: phosphoenolpyruvate--protein phosphotransferase [K08484; EC 2.7.3.9]
AWC36_16845: phosphohistidinoprotein-hexose phosphotransferase [K08485]
AWC36_09585: bifunctional PTS fructose transporter subunit IIA/HPr protein [K11183; EC 2.7.1.202]
murP (AWC36_11130): PTS N-acetylmuramic acid transporter subunit IIBC [K11192; EC 2.7.1.192]
AWC36_15320: PTS N-acetylglucosamine transporter subunit IIBC [K19506; EC 2.7.1.-]
